Carbamoyl phosphate degradation in Koleobacter methoxysyntrophicus

Class: Metabolic intermediate metabolism. Proteins placed by automatic annotation (unreviewed entries).

Sub-pathway: CO(2) and NH(3) from carbamoyl phosphate
Step 1 of 1: carbamate kinase (EC 2.7.2.2). Genes: arcC1_1 (H0A61_01412, A0A8A0RKZ1), arcC1_2 (H0A61_01431, A0A8A0RMF8)
  hydrogencarbonate + NH4(+) + ATP = carbamoyl phosphate + ADP + H2O + H(+) [RHEA:10152]
